Organism: Planotetraspora phitsanulokensis. Proteins placed by automatic annotation (unreviewed entries).

Sub-pathway: phosphatidylethanolamine from CDP-diacylglycerol
Step 2 of 2: phosphatidylserine decarboxylase (EC 4.1.1.65). Genes: psd (Pph01_67500, A0A8J3UBI4)
  a 1,2-diacyl-sn-glycero-3-phospho-L-serine + H(+) = a 1,2-diacyl-sn-glycero-3-phosphoethanolamine + CO2 [RHEA:20828]

Pathway: phosphatidylethanolamine biosynthesis (phospholipid metabolism) in Planotetraspora phitsanulokensis.
